TANK: predicted functional interactions
Reactome functional interaction network. Organism: Homo sapiens.

- TANK has a predicted functional interaction (classifier score) with BIRC2 (0.92), CHUK (0.91), IKBKB (0.92), IKBKG (0.96), MAP3K14 (0.92), TNFAIP3 (0.92), TNIP1 (0.89), TRAF4 (0.89), TRAF5 (0.89).